MapMan bin: Photosynthesis > photophosphorylation > photosystem I > PS-I complex > component PsaC
Species: Solanum lycopersicum
Database: MapMan bin assignment (MapMan store resource 539)
Identifier: 1.1.4.2.3
Parent bin: Photosynthesis > photophosphorylation > photosystem I > PS-I complex

Genes assigned to this bin (1):
- psaC (photosystem I subunit VII)
